One subsystem of EMBL GEMs Chryseobacterium wanjuense DSM 17724, a genome-scale metabolic model of Chryseobacterium wanjuense DSM 17724: 11 reactions and 11 genes.
The model file names no subsystems; reactions are grouped by the subsystem or pathway that their identifiers have in BiGG, VMH, KEGG or MetaCyc, so a group may be only a fragment of its pathway.

- 2-Dehydro-3-deoxy-D-gluconate 6-phosphate => Glyceraldehyde 3-phosphate + Pyruvate in the cytosol. 2-dehydro-3-deoxy-phosphogluconate aldolase (EC 4.1.2.55), encoded by WP_089791467.1.
- Glyceraldehyde 3-phosphate + Sedoheptulose 7-phosphate <=> D-Erythrose 4-phosphate + D-Fructose 6-phosphate in the cytosol. Transaldolase (EC 2.2.1.2), encoded by WP_089790977.1.
- Sedoheptulose 1,7-bisphosphate <=> Dihydroxyacetone phosphate + D-Erythrose 4-phosphate in the cytosol. Sedoheptulose 1,7-bisphosphate D-glyceraldehyde-3-phosphate-lyase (EC 4.1.2.13), encoded by WP_089793879.1.
- D-Erythrose 4-phosphate + D-Xylulose 5-phosphate <=> D-Fructose 6-phosphate + Glyceraldehyde 3-phosphate in the cytosol. Transketolase (EC 2.2.1.1), encoded by WP_089791587.1 and WP_089791588.1.
- Alpha-D-Ribose 5-phosphate + D-Xylulose 5-phosphate <=> Glyceraldehyde 3-phosphate + Sedoheptulose 7-phosphate in the cytosol. Transketolase (EC 2.2.1.1), encoded by WP_089791587.1 and WP_089791588.1.
- ATP + Sedoheptulose 7-phosphate => ADP + H+ + Sedoheptulose 1,7-bisphosphate in the cytosol. Phosphofructokinase (s7p) (EC 2.7.1.11), encoded by WP_089790035.1.
- D-Glucose 6-phosphate + Nicotinamide adenine dinucleotide phosphate <=> 6-phospho-D-glucono-1,5-lactone + H+ + Nicotinamide adenine dinucleotide phosphate - reduced in the cytosol. Glucose 6-phosphate dehydrogenase (EC 1.1.1.49), encoded by WP_089792730.1.
- 6-phospho-D-glucono-1,5-lactone + H2O => 6-Phospho-D-gluconate + H+ in the cytosol. 6-phosphogluconolactonase (EC 3.1.1.31), encoded by WP_089790780.1.
- 6-Phospho-D-gluconate + Nicotinamide adenine dinucleotide phosphate => CO2 + Nicotinamide adenine dinucleotide phosphate - reduced + D-Ribulose 5-phosphate in the cytosol. Phosphogluconate dehydrogenase (EC 1.1.1.44), encoded by WP_089790779.1.
- D-Ribulose 5-phosphate <=> D-Xylulose 5-phosphate in the cytosol. Ribulose 5-phosphate 3-epimerase (EC 5.1.3.1), encoded by WP_089791436.1.
- Alpha-D-Ribose 5-phosphate <=> D-Ribulose 5-phosphate in the cytosol. Ribose-5-phosphate isomerase (EC 5.3.1.6), encoded by WP_089794016.1.

Genes: WP_089791467.1, WP_089793879.1, WP_089792730.1, WP_089790779.1, WP_089790035.1, WP_089790780.1, WP_089791436.1, WP_089794016.1, WP_089790977.1, WP_089791587.1, WP_089791588.1

Subsystem: Pentose phosphate pathway